Cell cycle organisation > mitosis and meiosis > sister chromatid separation > cohesin dissociation > separase (ESP1)
Cucumis sativus L., MapMan bin assignment (PLAZA 5.0)

Identifier: 13.3.4.4.3
Parent bin: Cell cycle organisation > mitosis and meiosis > sister chromatid separation > cohesin dissociation

Genes assigned to this bin (1):
- CsaV3_6G032190
